Organism: Pisum sativum
Source: MapMan bin assignment (PLAZA 5.0)

Genes assigned to this bin (1):
- Psat0s916g0080

MapMan bin: Lipid metabolism > fatty acid biosynthesis > acetyl-CoA carboxylation > polymeric acetyl-CoA carboxylase complex > BC-BCCP-BADC subcomplex > biotin carboxylase subunit (BC)
Identifier: 5.1.3.2.3.1
Parent bin: Lipid metabolism > fatty acid biosynthesis > acetyl-CoA carboxylation > polymeric acetyl-CoA carboxylase complex > BC-BCCP-BADC subcomplex
